Pathway: Glycerophospholipid metabolism - Yersinia enterocolitica FORC_002
KEGG pathway yef00564
Organism: Yersinia enterocolitica FORC_002 (Prokaryotes > Bacteria > Enterobacteria > Yersinia)
Projected from a reference pathway through KEGG orthologs, so not all of it need apply to this organism.
Class: Metabolism > Lipid metabolism

Phosphatidylethanolamine (PE) biosynthesis, PA => PS => PE (module M00093, complete in this genome):
(1) Phosphatidate => CDP-diacylglycerol. CTP + Phosphatidate <=> Diphosphate + CDP-diacylglycerol (R01799, EC 2.7.7.41). Catalysed by phosphatidate cytidylyltransferase: FORC2_0872.
(2) CDP-diacylglycerol => Phosphatidylserine. CDP-diacylglycerol + L-Serine <=> CMP + Phosphatidylserine (R01800, EC 2.7.8.8). Catalysed by CDP-diacylglycerol---serine O-phosphatidyltransferase: FORC2_3213, FORC2_3961.
(3) Phosphatidylserine => Phosphatidylethanolamine. Phosphatidylserine <=> Phosphatidylethanolamine + CO2 (R02055, EC 4.1.1.65). Catalysed by phosphatidylserine decarboxylase: FORC2_3717.

Further reactions:
* 1,2-Diacyl-sn-glycerol => Phosphatidate. ATP + 1,2-Diacyl-sn-glycerol <=> ADP + Phosphatidate (R02240, EC 2.7.1.107). Catalysed by diacylglycerol kinase (ATP): FORC2_0332.
* Phosphatidylcholine => 1-Acyl-sn-glycero-3-phosphocholine. Phosphatidylcholine + H2O <=> 1-Acyl-sn-glycero-3-phosphocholine + Fatty acid (R01315, EC 3.1.1.4). Catalysed by phospholipase A1/A2: FORC2_3898.
* Phosphatidylcholine => 2-Acyl-sn-glycero-3-phosphocholine. Phosphatidylcholine + H2O <=> 2-Acyl-sn-glycero-3-phosphocholine + Fatty acid (R01316, EC 3.1.1.32). Catalysed by phospholipase A1/A2: FORC2_3898.
* sn-Glycero-3-phosphocholine => sn-Glycerol 3-phosphate + Choline. sn-Glycero-3-phosphocholine + H2O <=> Choline + sn-Glycerol 3-phosphate (R01030, EC 3.1.4.46). Catalysed by glycerophosphoryl diester phosphodiesterase: FORC2_3858, FORC2_3892.
* sn-Glycerol 3-phosphate <=> Glycerone phosphate. sn-Glycerol 3-phosphate + NAD+ <=> Glycerone phosphate + NADH + H+ (R00842, EC 1.1.1.94). Catalysed by glycerol-3-phosphate dehydrogenase (NAD(P)+): FORC2_4017.
* 1-Acyl-sn-glycerol 3-phosphate => Phosphatidate. Phosphatidate + CoA <=> 1-Acyl-sn-glycerol 3-phosphate + Acyl-CoA (R02241, EC 2.3.1.51). Catalysed by 1-acyl-sn-glycerol-3-phosphate acyltransferase: FORC2_0598.
* sn-Glycerol 3-phosphate <=> Glycerone phosphate. sn-Glycerol 3-phosphate + NADP+ <=> Glycerone phosphate + NADPH + H+ (R00844, EC 1.1.1.94). Catalysed by glycerol-3-phosphate dehydrogenase (NAD(P)+): FORC2_4017.
* sn-Glycerol 3-phosphate <=> Glycerone phosphate. sn-Glycerol 3-phosphate + FAD <=> Glycerone phosphate + FADH2 (R00848, EC 1.1.5.3). Catalysed by glycerol-3-phosphate dehydrogenase: FORC2_0188, FORC2_3890; glycerol-3-phosphate dehydrogenase subunit B: FORC2_3889; glycerol-3-phosphate dehydrogenase subunit C: FORC2_3888.
* sn-Glycerol 3-phosphate => 1-Acyl-sn-glycerol 3-phosphate. sn-Glycerol 3-phosphate + Acyl-CoA <=> 1-Acyl-sn-glycerol 3-phosphate + CoA (R00851, EC 2.3.1.15). Catalysed by glycerol-3-phosphate O-acyltransferase: FORC2_0331.
* sn-Glycerol 3-phosphate => 1-Acyl-sn-glycerol 3-phosphate. Acyl phosphate + sn-Glycerol 3-phosphate <=> 1-Acyl-sn-glycerol 3-phosphate + Orthophosphate (R12241, EC 2.3.1.275). Catalysed by acyl phosphate:glycerol-3-phosphate acyltransferase: FORC2_0574.
* Phosphatidylserine => 2-Acyl-sn-glycero-3-phosphoserine. Phosphatidylserine + H2O <=> 2-Acyl-sn-glycero-3-phosphoserine + Fatty acid (R04034, EC 3.1.1.32). Catalysed by phospholipase A1/A2: FORC2_3898.
* Phosphatidylethanolamine => 1-Acyl-sn-glycero-3-phosphoethanolamine. Phosphatidylethanolamine + H2O <=> 1-Acyl-sn-glycero-3-phosphoethanolamine + Fatty acid (R02053, EC 3.1.1.4). Catalysed by phospholipase A1/A2: FORC2_3898.
* sn-Glycero-3-phosphoethanolamine => Ethanolamine + sn-Glycerol 3-phosphate. sn-Glycero-3-phosphoethanolamine + H2O <=> Ethanolamine + sn-Glycerol 3-phosphate (R01470, EC 3.1.4.46). Catalysed by glycerophosphoryl diester phosphodiesterase: FORC2_3858, FORC2_3892.
* Phosphatidylethanolamine => 2-Acyl-sn-glycero-3-phosphoethanolamine. Phosphatidylethanolamine + H2O <=> 2-Acyl-sn-glycero-3-phosphoethanolamine + Fatty acid (R02054, EC 3.1.1.32). Catalysed by phospholipase A1/A2: FORC2_3898.
* 2-Acyl-sn-glycero-3-phosphoethanolamine => Phosphatidylethanolamine. Acyl-[acyl-carrier protein] + 2-Acyl-sn-glycero-3-phosphoethanolamine <=> Acyl-carrier protein + Phosphatidylethanolamine (R04864, EC 2.3.1.40). Catalysed by acyl-[acyl-carrier-protein]-phospholipid O-acyltransferase / long-chain-fatty-acid--[acyl-carrier-protein] ligase: FORC2_0826.
* CDP-diacylglycerol => Phosphatidate. CDP-diacylglycerol + H2O <=> CMP + Phosphatidate (R01797, EC 3.6.1.26). Catalysed by CDP-diacylglycerol pyrophosphatase: FORC2_0117.
* CDP-diacylglycerol => Phosphatidylglycerophosphate. CDP-diacylglycerol + sn-Glycerol 3-phosphate <=> CMP + Phosphatidylglycerophosphate (R01801, EC 2.7.8.5). Catalysed by CDP-diacylglycerol---glycerol-3-phosphate 3-phosphatidyltransferase: FORC2_2468.
* Phosphatidylglycerophosphate => Phosphatidylglycerol. Phosphatidylglycerophosphate + H2O <=> Phosphatidylglycerol + Orthophosphate (R02029, EC 3.1.3.27). Catalysed by phosphatidylglycerophosphatase A: FORC2_3116; phosphatidylglycerophosphatase B: FORC2_1989; phosphatidylglycerophosphatase C: FORC2_1043.
* Phosphatidylglycerol => Cardiolipin. 2 Phosphatidylglycerol <=> Cardiolipin + Glycerol (R07390, EC 2.7.8.-). Catalysed by cardiolipin synthase A/B: FORC2_1946.

Other genes on the map:
* FORC2_3894: lysophospholipase L2 [K01048; EC 3.1.1.5]

Compounds on the reference map, across all species:
Acyl-CoA; L-Serine; Acetaldehyde; sn-Glycerol 3-phosphate; Glycerone phosphate; Choline; Phosphatidylcholine; Ethanolamine; CDP-diacylglycerol; CDP-choline; Phosphatidylglycerol; Ethanolamine phosphate; Phosphatidylethanolamine; Phosphatidate; CDP-glycerol; CDP-ethanolamine; Choline phosphate; sn-Glycerol 1-phosphate; 1,2-Diacyl-sn-glycerol; sn-Glycero-3-phosphocholine; 1-Acyl-sn-glycerol 3-phosphate; 1-Phosphatidyl-D-myo-inositol; N-Methylethanolamine phosphate; sn-Glycero-3-phosphoethanolamine; Phosphatidyl-N-methylethanolamine; Acetylcholine; Phosphatidylserine; Acylglycerone phosphate; 1-Acylglycerophosphoinositol; L-Serine-phosphoethanolamine; Phosphatidylglycerophosphate; 2-Acyl-sn-glycerol 3-phosphate; 1-Acyl-sn-glycero-3-phosphocholine; 2-Acyl-sn-glycero-3-phosphocholine; Phosphatidyl-N-dimethylethanolamine; 1-Acyl-sn-glycero-3-phosphoethanolamine; 3-(O-Geranylgeranyl)-sn-glycerol 1-phosphate; 2,3-Bis-(O-geranylgeranyl)-sn-glycerol 1-phosphate; 2-Acyl-sn-glycero-3-phosphoethanolamine; 2-Acyl-sn-glycero-3-phosphoserine; Aminoacyl-phosphatidylglycerol; Cardiolipin; Triethanolamine; Diethanolamine; Phosphodimethylethanolamine; CDP-2,3-bis-(O-geranylgeranyl)-sn-glycerol; 1-Acyl-sn-glycero-3-phosphoserine; 1-Acyl-sn-glycero-3-phosphoglycerol; Monolysocardiolipin; Diacylglycerylhomoserine; Diacylglyceryl-N,N,N-trimethylhomoserine; 2,3-Bis-(O-geranylgeranyl)-sn-glycero-1-phospho-L-serine; 2,3-Bis-(O-phytanyl)-sn-glycerol 1-phosphate; Heptaprenylglyceryl phosphate; Heptaprenylglycerol; Diacetylheptaprenylglycerol

Modules complete in this genome:
* Phosphatidylethanolamine (PE) biosynthesis, PA => PS => PE (M00093)

Related pathways:
* Glycolysis / Gluconeogenesis; Glycine, serine and threonine metabolism; Glycerolipid metabolism; Inositol phosphate metabolism; Ether lipid metabolism; Pyruvate metabolism
